Protoporphyrin-IX biosynthesis in Streptomyces triticiradicis

Class: Porphyrin-containing compound metabolism. Proteins placed by automatic annotation (unreviewed entries).

Sub-pathway: 5-aminolevulinate from L-glutamyl-tRNA(Glu)
Step 1 of 2: glutamyl-tRNA reductase (EC 1.2.1.70). Genes: hemA (F8144_20355, A0A7J5DG84)
  (S)-4-amino-5-oxopentanoate + tRNA(Glu) + NADP(+) = L-glutamyl-tRNA(Glu) + NADPH + H(+) [RHEA:12344]
Step 2 of 2: glutamate-1-semialdehyde 2,1-aminomutase (EC 5.4.3.8). Genes: hemL (F8144_20115, A0A7J5DG64)
  (S)-4-amino-5-oxopentanoate = 5-aminolevulinate [RHEA:14265]

Sub-pathway: coproporphyrinogen-III from 5-aminolevulinate
Step 1 of 4: porphobilinogen synthase (EC 4.2.1.24). Genes: hemB (F8144_20305, A0A7J5DEB4)
  2 5-aminolevulinate = porphobilinogen + 2 H2O + H(+) [RHEA:24064]
Step 4 of 4: uroporphyrinogen decarboxylase (EC 4.1.1.37). Genes: hemE (F8144_08320, A0A7J5DK18)
  uroporphyrinogen III + 4 H(+) = coproporphyrinogen III + 4 CO2 [RHEA:19865]
